AGORA2 Lactobacillus pobuzihii E100301 KCTC 13174: Glyoxylate and dicarboxylate metabolism
Organism: Lactobacillus pobuzihii E100301 KCTC 13174
10 reactions and 7 genes.
Reactions are grouped by the subsystem they have in other AGORA2 strains.

reaction | equation | compartment | EC | gene rule | PMID
lacaldehyde reductase (S-propane-1,2-diol forming) | H+ + (S)-lactaldehyde + NADH ⇌ (S)-propane-1,2-diol + NAD+ | cytoplasm | 1.1.1.77 | - | -
Phosphoglycolate Phosphatase | 2-phosphonatoglycolate(3-) + H2O → glycolate + phosphate | cytoplasm | 3.1.3.18 | LACPOB_RS0103535 or LACPOB_RS0110290 | -
Glycolate oxidase | glycolate + O2 → glyoxylate + Hydrogen peroxide | cytoplasm | 1.1.3.15 | unknown gene and (LACPOB_RS0104400 or LACPOB_RS0108550) | -
Glycolate dehydrogenase (NAD) | glyoxylate + H+ + NADH → glycolate + NAD+ | cytoplasm | 1.1.1.26 | LACPOB_RS0104285 and LACPOB_RS0104285 | -
Glycolate oxidase | glycolate + Ubiquinone-8 → glyoxylate + Ubiquinol-8 | cytoplasm | 1.1.3.15 | (LACPOB_RS0104400 or LACPOB_RS0108550) and unknown genes | -
Glycolate Dehydrogenase (NADP) | glyoxylate + H+ + NADPH → glycolate + NADP+ | cytoplasm | 1.1.1.79 | LACPOB_RS0104285 and LACPOB_RS0104285 | -
Glycolate oxidase | glycolate + Menaquinone 8 → glyoxylate + Menaquinol 8 | cytoplasm | 1.1.3.15 | unknown genes and (LACPOB_RS0104400 or LACPOB_RS0108550) | -
Glycolate oxidase | 2-Demethylmenaquinone 8 + glycolate → 2-Demethylmenaquinol 8 + glyoxylate | cytoplasm | 1.1.3.15 | (LACPOB_RS0108550 or LACPOB_RS0104400) and unknown genes | -
tartronate semialdehyde reductase irreversible | 2-Hydroxy-3-oxopropanoate + H+ + NADH → D-glycerate + NAD+ | cytoplasm | - | LACPOB_RS0104540 or LACPOB_RS0105710 | -
tartronate semialdehyde reductase, NADP | 2-Hydroxy-3-oxopropanoate + H+ + NADPH ⇌ D-glycerate + NADP+ | cytoplasm | 1.1.1.60 | LACPOB_RS0104540 or LACPOB_RS0105710 | -

Genes: LACPOB_RS0104285, LACPOB_RS0104400, LACPOB_RS0108550, LACPOB_RS0103535, LACPOB_RS0110290, LACPOB_RS0104540, LACPOB_RS0105710